Fatty acid beta-oxidation in Antarctobacter aquimaris

Class: Lipid metabolism. Proteins placed by automatic annotation (unreviewed entries).

Member: 3-hydroxyacyl-CoA dehydrogenase (EC 1.1.1.35). Genes: fadJ_1 (MAA8898_01756, A0A238K7I1), fadJ_2 (MAA8898_03348, A0A238KVG1)
  a (3S)-3-hydroxyacyl-CoA + NAD(+) = a 3-oxoacyl-CoA + NADH + H(+) [RHEA:22432]
